Pathway: Glycine, serine and threonine metabolism - Mycolicibacterium smegmatis MC2 155
KEGG pathway msg00260
Organism: Mycolicibacterium smegmatis MC2 155 (Prokaryotes > Bacteria > Actinomycetota > Mycolicibacterium)
Projected from a reference pathway through KEGG orthologs, so not all of it need apply to this organism.
Class: Metabolism > Amino acid metabolism

Serine is derived from 3-phospho-D-glycerate, an intermediate of glycolysis, and glycine is derived from serine. Threonine is an essential amino acid, which animals cannot synthesize. In bacteria and plants, threonine is derived from aspartate.

[Threonine biosynthesis, aspartate => homoserine => threonine (module M00018, complete in this genome)]
Step 1: L-Aspartate => 4-Phospho-L-aspartate. ATP + L-Aspartate <=> ADP + 4-Phospho-L-aspartate (R00480, EC 2.7.2.4). Catalysed by aspartate kinase: ask (MSMEI_6095).
Step 2: 4-Phospho-L-aspartate => L-Aspartate 4-semialdehyde. L-Aspartate 4-semialdehyde + Orthophosphate + NADP+ <=> 4-Phospho-L-aspartate + NADPH + H+ (R02291, EC 1.2.1.11). Catalysed by aspartate-semialdehyde dehydrogenase: MSMEI_6094.
Step 3: L-Aspartate 4-semialdehyde <=> L-Homoserine. L-Homoserine + NAD+ <=> L-Aspartate 4-semialdehyde + NADH + H+ (R01773, EC 1.1.1.3). Catalysed by homoserine dehydrogenase: MSMEI_4830. Alternatively: L-Homoserine + NADP+ <=> L-Aspartate 4-semialdehyde + NADPH + H+ (R01775, EC 1.1.1.3). Catalysed by homoserine dehydrogenase: MSMEI_4830.
Step 4: L-Homoserine => O-Phospho-L-homoserine. ATP + L-Homoserine <=> ADP + O-Phospho-L-homoserine (R01771, EC 2.7.1.39). Catalysed by homoserine kinase: MSMEI_4828.
Step 5: O-Phospho-L-homoserine => L-Threonine. O-Phospho-L-homoserine + H2O <=> L-Threonine + Orthophosphate (R01466, EC 4.2.3.1). Catalysed by threonine synthase: MSMEI_4829.

[Ectoine biosynthesis, aspartate => ectoine (module M00033, complete in this genome)]
Step 1: L-Aspartate => 4-Phospho-L-aspartate. Reaction R00480 (ask), as in step 1 of module M00018.
Step 2: 4-Phospho-L-aspartate => L-Aspartate 4-semialdehyde. Reaction R02291 (MSMEI_6094), as in step 2 of module M00018.
Step 3: L-Aspartate 4-semialdehyde => L-2,4-Diaminobutanoate. L-Glutamate + L-Aspartate 4-semialdehyde <=> 2-Oxoglutarate + L-2,4-Diaminobutanoate (R06977, EC 2.6.1.76). Catalysed by diaminobutyrate-2-oxoglutarate transaminase: MSMEI_3810.
Step 4: L-2,4-Diaminobutanoate => N(gamma)-Acetyldiaminobutyrate. L-2,4-Diaminobutanoate + Acetyl-CoA <=> N(gamma)-Acetyldiaminobutyrate + CoA (R06978, EC 2.3.1.178). Catalysed by L-2,4-diaminobutyric acid acetyltransferase: MSMEI_3811.
Step 5: N(gamma)-Acetyldiaminobutyrate => Ectoine. N(gamma)-Acetyldiaminobutyrate <=> H2O + Ectoine (R06979, EC 4.2.1.108). Catalysed by L-ectoine synthase: MSMEI_3809.

[Serine biosynthesis, glycerate-3P => serine (module M00020, complete in this genome)]
Step 1: 3-Phospho-D-glycerate <=> 3-Phosphonooxypyruvate. 3-Phospho-D-glycerate + NAD+ <=> 3-Phosphonooxypyruvate + NADH + H+ (R01513, EC 1.1.1.95). Catalysed by D-3-phosphoglycerate dehydrogenase / 2-oxoglutarate reductase: serA (MSMEI_2318).
Step 2: 3-Phosphonooxypyruvate <=> O-Phospho-L-serine. O-Phospho-L-serine + 2-Oxoglutarate <=> 3-Phosphonooxypyruvate + L-Glutamate (R04173, EC 2.6.1.52). Catalysed by phosphoserine aminotransferase: serC (MSMEI_5534).
Step 3: O-Phospho-L-serine => L-Serine. O-Phospho-L-serine + H2O <=> L-Serine + Orthophosphate (R00582, EC 3.1.3.3). Catalysed by phosphoserine phosphatase: serB2 (MSMEI_1012), serB2 (MSMEI_2263).

[Glycine cleavage system (module M00621, complete in this genome)]
Step 1: Glycine + Lipoylprotein <=> [Protein]-S8-aminomethyldihydrolipoyllysine + CO2 (R03425, EC 1.4.4.2). Catalysed by glycine cleavage system P protein (glycine dehydrogenase): gcvP (MSMEI_3557).
Step 2: [Protein]-S8-aminomethyldihydrolipoyllysine + Tetrahydrofolate <=> Dihydrolipoylprotein + 5,10-Methylenetetrahydrofolate + Ammonia (R04125, EC 2.1.2.10). Catalysed by glycine cleavage system T protein (aminomethyltransferase): gcvT (MSMEI_4177).
Step 3: Dihydrolipoylprotein => Lipoylprotein. Dihydrolipoylprotein + NAD+ <=> Lipoylprotein + NADH + H+ (R03815, EC 1.8.1.4). Catalysed by dihydrolipoyl dehydrogenase: lpd (MSMEI_0882), lpd (MSMEI_4336).
Step 4: From the substrate of step 2: Glycine + Tetrahydrofolate => Ammonia + 5,10-Methylenetetrahydrofolate. Glycine + Tetrahydrofolate + NAD+ <=> 5,10-Methylenetetrahydrofolate + Ammonia + CO2 + NADH + H+ (R01221, EC 1.4.1.27). Catalysed by glycine cleavage system P protein (glycine dehydrogenase): gcvP; dihydrolipoyl dehydrogenase: lpd; glycine cleavage system T protein (aminomethyltransferase): gcvT; glycine cleavage system H protein: gcvH (MSMEI_3562).

[Cysteine biosynthesis, homocysteine + serine => cysteine (module M00338, complete in this genome)]
Step 1: L-Serine + L-Homocysteine => L-Cystathionine. L-Serine + L-Homocysteine <=> L-Cystathionine + H2O (R01290, EC 4.2.1.22). Catalysed by cystathionine beta-synthase: cbs (MSMEI_5131).
Step 2: L-Cystathionine <=> L-Cysteine. L-Cystathionine + H2O <=> L-Cysteine + Ammonia + 2-Oxobutanoate (R01001, EC 4.4.1.1). Catalysed by cystathionine gamma-lyase: MSMEI_2334.

[Further reactions]
* Glycine <=> L-Serine. 5,10-Methylenetetrahydrofolate + Glycine + H2O <=> Tetrahydrofolate + L-Serine (R00945, EC 2.1.2.1). Catalysed by glycine hydroxymethyltransferase: MSMEI_5111.
* L-Serine => Pyruvate. L-Serine <=> Pyruvate + Ammonia (R00220, EC 4.3.1.17, 4.3.1.19). Catalysed by L-serine dehydratase: sdaA (MSMEI_3360); threonine dehydratase: ilvA (MSMEI_3101), MSMEI_3453.
* Ectoine => N(alpha)-Acetyl-L-2,4-diaminobutyrate. Ectoine + H2O <=> N(alpha)-Acetyl-L-2,4-diaminobutyrate (R09800, EC 3.5.4.44). Catalysed by ectoine hydrolase: MSMEI_2434.
* Betaine aldehyde => Betaine. Betaine aldehyde + NAD+ + H2O <=> Betaine + NADH + 2 H+ (R02565, EC 1.2.1.8). Catalysed by betaine-aldehyde dehydrogenase: MSMEI_1625.
* Betaine aldehyde => Betaine. Betaine aldehyde + NADP+ + H2O <=> Betaine + NADPH + 2 H+ (R02566, EC 1.2.1.8). Catalysed by betaine-aldehyde dehydrogenase: MSMEI_1625.
* Ectoine => 5-Hydroxyectoine. Ectoine + 2-Oxoglutarate + Oxygen <=> 5-Hydroxyectoine + Succinate + CO2 (R08050, EC 1.14.11.55). Catalysed by ectoine hydroxylase: MSMEI_3808.
* 5-Hydroxyectoine <=> (2S,3S)-2-Acetamido-3-hydroxy-4-aminobutyrate. 5-Hydroxyectoine + H2O <=> (2S,3S)-2-Acetamido-3-hydroxy-4-aminobutyrate (R13638, EC 3.5.4.44). Catalysed by ectoine hydrolase: MSMEI_2434.
* L-Threonine <=> Glycine. L-Threonine <=> Glycine + Acetaldehyde (R00751, EC 4.1.2.48). Catalysed by threonine aldolase: MSMEI_4344.
* Aminoacetone => Methylglyoxal. Aminoacetone + H2O + Oxygen <=> Methylglyoxal + Ammonia + Hydrogen peroxide (R02529, EC 1.4.3.21, 1.4.3.4). Catalysed by monoamine oxidase: aofH (MSMEI_1990); primary-amine oxidase: MSMEI_2467, MSMEI_3757.
* Glycine <=> L-Allothreonine. L-Allothreonine <=> Glycine + Acetaldehyde (R06171, EC 4.1.2.48). Catalysed by threonine aldolase: MSMEI_4344.
* L-Threonine => 2-Oxobutanoate. L-Threonine <=> 2-Oxobutanoate + Ammonia (R00996, EC 4.3.1.19). Catalysed by threonine dehydratase: ilvA, MSMEI_3453.
* L-Serine => L-Cysteine. L-Serine + Hydrogen sulfide <=> L-Cysteine + H2O (R00891, EC 4.2.1.22). Catalysed by cystathionine beta-synthase: cbs.
* L-Serine => Phosphatidylserine. CDP-diacylglycerol + L-Serine <=> CMP + Phosphatidylserine (R01800, EC 2.7.8.8). Catalysed by CDP-diacylglycerol---serine O-phosphatidyltransferase: pssA (MSMEI_0840).
* L-Serine => L-Tryptophan. L-Serine + Indoleglycerol phosphate <=> L-Tryptophan + D-Glyceraldehyde 3-phosphate + H2O (R02722, EC 4.2.1.20). Catalysed by tryptophan synthase alpha chain: trpA (MSMEI_3139); tryptophan synthase beta chain: trpB (MSMEI_3138); tryptophan synthase beta chain: MSMEI_3224.
* D-Glycerate => 2-Phospho-D-glycerate. D-Glycerate + ATP <=> 2-Phospho-D-glycerate + ADP (R08572, EC 2.7.1.165). Catalysed by glycerate 2-kinase: MSMEI_2468.
* 2-Phospho-D-glycerate <=> 3-Phospho-D-glycerate (R01518, EC 5.4.2.11). Catalysed by 2,3-bisphosphoglycerate-dependent phosphoglycerate mutase: gpmA (MSMEI_0912), MSMEI_6172.

[Compounds on the reference map, across all species]
CO2; Ammonia; Pyruvate; Glycine; Glyoxylate; L-Aspartate; L-Serine; L-Tryptophan; L-Cysteine; Tetrahydrofolate; 2-Oxobutanoate; Choline; 5,10-Methylenetetrahydrofolate; Hydroxypyruvate; L-Threonine; 3-Phospho-D-glycerate; Sarcosine; D-Glycerate; L-Homoserine; Creatine; 5-Aminolevulinate; L-Aspartate 4-semialdehyde; Methylglyoxal; Betaine aldehyde; Guanidinoacetate; 2-Phospho-D-glycerate; Betaine; D-Serine; 1,3-Diaminopropane; O-Phospho-L-serine; N,N-Dimethylglycine; O-Phospho-L-homoserine; [Protein]-S8-aminomethyldihydrolipoyllysine; Aminoacetone; Lipoylprotein; L-Cystathionine; Phosphatidylserine; Dihydrolipoylprotein; 4-Phospho-L-aspartate; (R)-1-Aminopropan-2-ol; 3-Phosphonooxypyruvate; L-2,4-Diaminobutanoate; L-2-Amino-3-oxobutanoic acid; L-Allothreonine; Ectoine; N(gamma)-Acetyldiaminobutyrate; 5-Hydroxyectoine; N(alpha)-Acetyl-L-2,4-diaminobutyrate

[Modules complete in this genome]
* Serine biosynthesis, glycerate-3P => serine (M00020)
* Ectoine biosynthesis, aspartate => ectoine (M00033)
* Cysteine biosynthesis, homocysteine + serine => cysteine (M00338)
* Threonine biosynthesis, aspartate => homoserine => threonine (M00018)
* Glycine cleavage system (M00621)

[Related pathways]
* Glycolysis / Gluconeogenesis; Citrate cycle (TCA cycle); Purine metabolism; Alanine, aspartate and glutamate metabolism; Cysteine and methionine metabolism; Valine, leucine and isoleucine biosynthesis; Lysine biosynthesis; Arginine and proline metabolism; Cyanoamino acid metabolism; D-Amino acid metabolism; Glycerophospholipid metabolism; Sphingolipid metabolism; Pyruvate metabolism; Glyoxylate and dicarboxylate metabolism; Propanoate metabolism; Methane metabolism; Porphyrin metabolism; Sulfur metabolism
